Glycine and Serine Metabolism in Stappia indica SBBC 49
Subsystem of EMBL GEMs Stappia indica SBBC 49, a genome-scale metabolic model of Stappia indica SBBC 49. It holds 8 reactions and 13 genes.
The model file names no subsystems; reactions are grouped by the subsystem or pathway that their identifiers have in BiGG, VMH, KEGG or MetaCyc, so a group may be only a fragment of its pathway.

reaction | equation | compartment | EC | gene rule | PMID
Alanine glyoxylate aminotransferase  irreversible | L-Alanine + Glyoxylate <=> Glycine + Pyruvate | cytosol | 2.6.1.44 | WP_067224642.1 | -
Glycine hydroxymethyltransferase, reversible | L-Serine + 5,6,7,8-Tetrahydrofolate <=> Glycine + H2O + 5,10-Methylenetetrahydrofolate | cytosol | 2.1.2.1 | WP_067217975.1 | -
Glycine C-acetyltransferase | Acetyl-CoA + Glycine <=> L-2-Amino-3-oxobutanoate + CoA | cytosol | 2.3.1.37 | WP_067222731.1 or WP_083206156.1 | -
Glycerate kinase | ATP + (R)-Glycerate => D-Glycerate 2-phosphate + ADP + H+ | cytosol | 2.7.1.31 | WP_067218626.1 | -
Phosphoglycerate dehydrogenase | 3-Phospho-D-glycerate + NAD+ => 3-Phosphohydroxypyruvate + H+ + NADH | cytosol | 1.1.1.95 | WP_067218775.1 or WP_067222054.1 or WP_083206225.1 | -
Phosphoserine transaminase | 3-Phosphohydroxypyruvate + L-Glutamate => 2-Oxoglutarate + O-Phospho-L-serine | cytosol | 2.6.1.52 | WP_067218772.1 | -
Phosphoserine phosphatase (L-serine) | H2O + O-Phospho-L-serine => Phosphate + L-Serine | cytosol | 3.1.3.3 | WP_067217239.1 | -
L-serine deaminase | L-Serine => Ammonium + Pyruvate | cytosol | 4.3.1.19 | WP_067214767.1 or WP_067220313.1 or WP_067221696.1 | -